EMBL GEMs Kushneria avicenniae DSM 23439: Anaplerotic Reactions
Organism: Kushneria avicenniae DSM 23439
5 reactions and 6 genes.
The model file names no subsystems; reactions are grouped by the subsystem or pathway that their identifiers have in BiGG, VMH, KEGG or MetaCyc, so a group may be only a fragment of its pathway.

- L-Malate + NAD+ => CO2 + NADH + Pyruvate in the cytosol. Malic enzyme (NAD) (EC 1.1.1.39), encoded by WP_090130987.1 or WP_090131243.1.
- H2O + Diphosphate => H+ + 2 Phosphate in the cytosol. Inorganic diphosphatase (EC 3.6.1.1), encoded by WP_090130220.1 or WP_090131462.1.
- H2O + Inorganic triphosphate => H+ + Phosphate + Diphosphate in the cytosol. Inorganic triphosphatase (EC 3.6.1.25), encoded by WP_090131462.1.
- CO2 + H2O + Phosphoenolpyruvate => H+ + Oxaloacetate + Phosphate in the cytosol. Phosphoenolpyruvate carboxylase (EC 4.1.1.31), encoded by WP_090130042.1.
- ATP + Oxaloacetate => ADP + CO2 + Phosphoenolpyruvate in the cytosol. Phosphoenolpyruvate carboxykinase (EC 4.1.1.49), encoded by WP_090132016.1.